MapMan bin: Cellular respiration > oxidative phosphorylation > cytochrome c reductase complex > component QCR7
Species: Setaria viridis
Database: MapMan bin assignment (PLAZA 5.0)
Identifier: 2.4.3.6
Parent bin: Cellular respiration > oxidative phosphorylation > cytochrome c reductase complex

Genes assigned to this bin (3):
- LOC117835156 (cytochrome b-c1 complex subunit 7)
- LOC117840994 (cytochrome b-c1 complex subunit 7)
- LOC117843815 (cytochrome b-c1 complex subunit 7-2, mitochondrial)
